# Pentose phosphate pathway - Mycolicibacterium smegmatis MC2 155
KEGG pathway msb00030
Organism: Mycolicibacterium smegmatis MC2 155 (Prokaryotes > Bacteria > Actinomycetota > Mycolicibacterium)
Projected from a reference pathway through KEGG orthologs, so not all of it need apply to this organism.
Class: Metabolism > Carbohydrate metabolism

[Pentose phosphate pathway (Pentose phosphate cycle) (module M00004, complete in this genome)]
1) beta-D-Glucose 6-phosphate => D-Glucono-1,5-lactone 6-phosphate. beta-D-Glucose 6-phosphate + NADP+ <=> D-Glucono-1,5-lactone 6-phosphate + NADPH + H+ (R02736, EC 1.1.1.363, 1.1.1.49). Catalysed by glucose-6-phosphate 1-dehydrogenase: LJ00_01575, LJ00_15425. Alternatively: beta-D-Glucose 6-phosphate + NAD+ <=> D-Glucono-1,5-lactone 6-phosphate + NADH + H+ (R10907, EC 1.1.1.363). Catalysed by glucose-6-phosphate 1-dehydrogenase: LJ00_01575, LJ00_15425.
2) D-Glucono-1,5-lactone 6-phosphate => 6-Phospho-D-gluconate. D-Glucono-1,5-lactone 6-phosphate + H2O <=> 6-Phospho-D-gluconate (R02035, EC 3.1.1.31). Catalysed by 6-phosphogluconolactonase: LJ00_15415.
3) 6-Phospho-D-gluconate => D-Ribulose 5-phosphate. 6-Phospho-D-gluconate + NADP+ <=> D-Ribulose 5-phosphate + CO2 + NADPH + H+ (R01528, EC 1.1.1.44). Catalysed by 6-phosphogluconate dehydrogenase: LJ00_00010, LJ00_18060. Alternatively: 6-Phospho-D-gluconate + NAD+ <=> D-Ribulose 5-phosphate + CO2 + NADH + H+ (R10221, EC 1.1.1.343). Catalysed by 6-phosphogluconate dehydrogenase: LJ00_00010, LJ00_18060.
4) D-Ribulose 5-phosphate <=> D-Xylulose 5-phosphate (R01529, EC 5.1.3.1). Catalysed by ribulose-phosphate 3-epimerase: LJ00_15255.
5) From the product of step 3: D-Ribulose 5-phosphate <=> D-Ribose 5-phosphate. D-Ribose 5-phosphate <=> D-Ribulose 5-phosphate (R01056, EC 5.3.1.6). Catalysed by ribose 5-phosphate isomerase B: LJ00_16265, LJ00_23160, LJ00_33535.
6) D-Ribose 5-phosphate + D-Xylulose 5-phosphate <=> Sedoheptulose 7-phosphate + D-Glyceraldehyde 3-phosphate. Sedoheptulose 7-phosphate + D-Glyceraldehyde 3-phosphate <=> D-Ribose 5-phosphate + D-Xylulose 5-phosphate (R01641, EC 2.2.1.1). Catalysed by transketolase: LJ00_10780, LJ00_10785, LJ00_15435, LJ00_21960.
7) Sedoheptulose 7-phosphate + D-Glyceraldehyde 3-phosphate <=> D-Erythrose 4-phosphate + D-Fructose 6-phosphate (R08575, EC 2.2.1.2). Catalysed by transaldolase: LJ00_15430, LJ00_21855.
8) D-Erythrose 4-phosphate + D-Xylulose 5-phosphate <=> D-Fructose 6-phosphate + D-Glyceraldehyde 3-phosphate. D-Fructose 6-phosphate + D-Glyceraldehyde 3-phosphate <=> D-Erythrose 4-phosphate + D-Xylulose 5-phosphate (R01067, EC 2.2.1.1). Catalysed by transketolase: LJ00_10780, LJ00_10785, LJ00_15435, LJ00_21960.
9) D-Fructose 6-phosphate <=> alpha-D-Glucose 6-phosphate. alpha-D-Glucose 6-phosphate <=> D-Fructose 6-phosphate (R13199, EC 5.3.1.9). Catalysed by glucose-6-phosphate isomerase: LJ00_27385.
10) alpha-D-Glucose 6-phosphate <=> beta-D-Glucose 6-phosphate (R02739, EC 5.3.1.9). Catalysed by glucose-6-phosphate isomerase: LJ00_27385.

[Entner-Doudoroff pathway, glucose-6P => glyceraldehyde-3P + pyruvate (module M00008, complete in this genome)]
1) beta-D-Glucose 6-phosphate => D-Glucono-1,5-lactone 6-phosphate. Reaction R02736 (LJ00_01575, LJ00_15425), as in step 1 of module M00004.
2) D-Glucono-1,5-lactone 6-phosphate => 6-Phospho-D-gluconate. Reaction R02035 (LJ00_15415), as in step 2 of module M00004.
3) 6-Phospho-D-gluconate => 2-Dehydro-3-deoxy-6-phospho-D-gluconate. 6-Phospho-D-gluconate <=> 2-Dehydro-3-deoxy-6-phospho-D-gluconate + H2O (R02036, EC 4.2.1.12). Catalysed by phosphogluconate dehydratase: LJ00_01570.
4) 2-Dehydro-3-deoxy-6-phospho-D-gluconate <=> D-Glyceraldehyde 3-phosphate + Pyruvate (R05605, EC 4.1.2.14). Catalysed by 2-dehydro-3-deoxyphosphogluconate aldolase / (4S)-4-hydroxy-2-oxoglutarate aldolase: LJ00_01565, LJ00_18820.

[Formaldehyde assimilation, ribulose monophosphate pathway (module M00345, partly present)]
1) D-Ribulose 5-phosphate + Formaldehyde <=> D-arabino-Hex-3-ulose 6-phosphate. Reaction R05338. No gene is listed for this step.
2) D-arabino-Hex-3-ulose 6-phosphate <=> D-Fructose 6-phosphate. Reaction R05339. No gene is listed for this step.
3) D-Fructose 6-phosphate => D-Fructose 1,6-bisphosphate. ATP + D-Fructose 6-phosphate <=> ADP + D-Fructose 1,6-bisphosphate (R00756, EC 2.7.1.11). Catalysed by ATP-dependent phosphofructokinase / diphosphate-dependent phosphofructokinase: LJ00_11765.
4) D-Fructose 1,6-bisphosphate <=> D-Glyceraldehyde 3-phosphate. D-Fructose 1,6-bisphosphate <=> Glycerone phosphate + D-Glyceraldehyde 3-phosphate (R01068, EC 4.1.2.13). Catalysed by fructose-bisphosphate aldolase, class I: LJ00_17450; fructose-bisphosphate aldolase, class II: LJ00_03735, LJ00_06855.

[Further reactions]
  D-Ribose 5-phosphate <=> 5-Phospho-alpha-D-ribose 1-diphosphate. ATP + D-Ribose 5-phosphate <=> AMP + 5-Phospho-alpha-D-ribose 1-diphosphate (R01049, EC 2.7.6.1). Catalysed by ribose-phosphate pyrophosphokinase: LJ00_26820.
  2-Dehydro-3-deoxy-D-gluconate => 2-Dehydro-3-deoxy-6-phospho-D-gluconate. ATP + 2-Dehydro-3-deoxy-D-gluconate <=> ADP + 2-Dehydro-3-deoxy-6-phospho-D-gluconate (R01541, EC 2.7.1.45). Catalysed by 2-dehydro-3-deoxygluconokinase: LJ00_14470, LJ00_18805.
  D-Xylulose 5-phosphate => D-Glyceraldehyde 3-phosphate. D-Xylulose 5-phosphate + Orthophosphate <=> Acetyl phosphate + D-Glyceraldehyde 3-phosphate + H2O (R01621, EC 4.1.2.9). Catalysed by xylulose-5-phosphate/fructose-6-phosphate phosphoketolase: LJ00_17955.
  D-Fructose 6-phosphate <=> D-Fructose 1,6-bisphosphate. Diphosphate + D-Fructose 6-phosphate <=> Orthophosphate + D-Fructose 1,6-bisphosphate (R00764, EC 2.7.1.90). Catalysed by ATP-dependent phosphofructokinase / diphosphate-dependent phosphofructokinase: LJ00_11765.
  D-Fructose 1,6-bisphosphate => D-Fructose 6-phosphate. D-Fructose 1,6-bisphosphate + H2O <=> D-Fructose 6-phosphate + Orthophosphate (R00762, EC 3.1.3.11). Catalysed by fructose-1,6-bisphosphatase II: LJ00_25910; fructose-bisphosphatase: LJ00_09615.
  alpha-D-Glucose 6-phosphate <=> beta-D-Fructose 6-phosphate (R02740, EC 5.3.1.9). Catalysed by glucose-6-phosphate isomerase: LJ00_27385.
  D-Gluconic acid => 6-Phospho-D-gluconate. ATP + D-Gluconic acid <=> ADP + 6-Phospho-D-gluconate (R01737, EC 2.7.1.12). Catalysed by gluconokinase: LJ00_02245.
  D-Glucono-1,5-lactone => D-Gluconic acid. D-Glucono-1,5-lactone + H2O <=> D-Gluconic acid (R01519, EC 3.1.1.17). Catalysed by gluconolactonase: LJ00_06345.
  D-Ribose <=> D-Ribose 5-phosphate. ATP + D-Ribose <=> ADP + D-Ribose 5-phosphate (R01051, EC 2.7.1.15). Catalysed by ribokinase: LJ00_22690.
  alpha-D-Ribose 1-phosphate <=> D-Ribose 5-phosphate (R01057, EC 5.4.2.2). Catalysed by phosphoglucomutase: LJ00_10640.
  2-Deoxy-D-ribose 5-phosphate <=> D-Glyceraldehyde 3-phosphate. 2-Deoxy-D-ribose 5-phosphate <=> D-Glyceraldehyde 3-phosphate + Acetaldehyde (R01066, EC 4.1.2.4). Catalysed by deoxyribose-phosphate aldolase: LJ00_04580, LJ00_15370.
  Deoxyribose <=> 2-Deoxy-D-ribose 5-phosphate. 2-Deoxy-D-ribose 5-phosphate + ADP <=> Deoxyribose + ATP (R02750, EC 2.7.1.15). Catalysed by ribokinase: LJ00_22690.

[Modules complete in this genome]
  Pentose phosphate pathway (Pentose phosphate cycle) (M00004)
  PRPP biosynthesis, ribose-5P => PRPP (M00005)
  Pentose phosphate pathway, oxidative phase, glucose-6P => ribulose-5P (M00006)
  Pentose phosphate pathway, non-oxidative phase, fructose-6P => ribose-5P (M00007)
  Entner-Doudoroff pathway, glucose-6P => glyceraldehyde-3P + pyruvate (M00008)
